EMBL GEMs Devosia crocina IPL20: Valine, leucine, and isoleucine metabolism
Organism: Devosia crocina IPL20
15 reactions and 15 genes.
The model file names no subsystems; reactions are grouped by the subsystem or pathway that their identifiers have in BiGG, VMH, KEGG or MetaCyc, so a group may be only a fragment of its pathway.

1. Acetolactate synthase, EC 2.2.1.6
   H+ + 2 Pyruvate -> (S)-2-Acetolactate + CO2  (cytosol)
   Genes: WP_092421804.1 and WP_092421807.1

2. Ketol-acid reductoisomerase (2,3-dihydroxy-3-methylbutanoate), EC 1.1.1.86
   (R)-2,3-Dihydroxy-3-methylbutanoate + NADP+ <-> (S)-2-Acetolactate + H+ + NADPH  (cytosol)
   Genes: WP_092421832.1

3. Dihydroxy-acid dehydratase (2,3-dihydroxy-3-methylbutanoate), EC 4.2.1.9
   (R)-2,3-Dihydroxy-3-methylbutanoate -> 3-Methyl-2-oxobutanoate + H2O  (cytosol)
   Genes: WP_092420510.1 or WP_092420672.1 or WP_092423145.1 or WP_092425401.1 or WP_092425923.1

4. 2-isopropylmalate synthase, EC 2.3.3.13
   3-Methyl-2-oxobutanoate + Acetyl-CoA + H2O -> 3-Carboxy-3-hydroxy-4-methylpentanoate + CoA + H+  (cytosol)
   Genes: WP_092421841.1 or WP_092424481.1

5. 2-isopropylmalate hydratase, EC 4.2.1.33
   2-Isopropylmaleate + H2O <-> 3-Carboxy-3-hydroxy-4-methylpentanoate  (cytosol)
   Genes: WP_092425839.1 or (WP_092425839.1 and WP_092425857.1)

6. Valine transaminase, EC 2.6.1.6
   2-Oxoglutarate + L-Valine <-> 3-Methyl-2-oxobutanoate + L-Glutamate  (cytosol)
   Genes: WP_092421248.1

7. Isoleucine transaminase, EC 2.6.1.42
   2-Oxoglutarate + L-Isoleucine <-> (S)-3-Methyl-2-oxopentanoate + L-Glutamate  (cytosol)
   Genes: WP_092421248.1

8. Leucine transaminase (irreversible), EC 2.6.1.67
   4-Methyl-2-oxopentanoate + L-Glutamate -> 2-Oxoglutarate + L-Leucine  (cytosol)
   Genes: WP_092421248.1

9. 3-isopropylmalate dehydrogenase, EC 1.1.1.85
   3-Carboxy-2-hydroxy-4-methylpentanoate + NAD+ -> 3-Carboxy-4-methyl-2-oxopentanoate + H+ + NADH  (cytosol)
   Genes: WP_092425854.1

10. 2-Oxo-4-methyl-3-carboxypentanoate decarboxylation, EC 1.1.1.85
   3-Carboxy-4-methyl-2-oxopentanoate + H+ -> 4-Methyl-2-oxopentanoate + CO2  (cytosol)
   Genes: none (spontaneous)

11. 3-isopropylmalate dehydratase, EC 4.2.1.33
   3-Carboxy-2-hydroxy-4-methylpentanoate <-> 2-Isopropylmaleate + H2O  (cytosol)
   Genes: WP_092425839.1 or (WP_092425839.1 and WP_092425857.1)

12. L-threonine deaminase, EC 4.3.1.19
   L-Threonine -> 2-Oxobutanoate + Ammonium  (cytosol)
   Genes: WP_092420405.1

13. 2-aceto-2-hydroxybutanoate synthase, EC 2.2.1.6
   2-Oxobutanoate + H+ + Pyruvate -> (S)-2-Aceto-2-hydroxybutanoate + CO2  (cytosol)
   Genes: WP_092421804.1 and WP_092421807.1

14. Ketol-acid reductoisomerase (2-Acetolactate), EC 1.1.1.86
   (S)-2-Aceto-2-hydroxybutanoate + H+ + NADPH <-> (R)-2,3-Dihydroxy-3-methylpentanoate + NADP+  (cytosol)
   Genes: WP_092421832.1

15. Dihydroxy-acid dehydratase (2,3-dihydroxy-3-methylpentanoate), EC 4.2.1.9
   (R)-2,3-Dihydroxy-3-methylpentanoate -> (S)-3-Methyl-2-oxopentanoate + H2O  (cytosol)
   Genes: WP_092420510.1 or WP_092420672.1 or WP_092423145.1 or WP_092425401.1 or WP_092425923.1

Genes: WP_092421804.1, WP_092421807.1, WP_092420510.1, WP_092420672.1, WP_092423145.1, WP_092425401.1, WP_092425923.1, WP_092421248.1, WP_092425854.1, WP_092425839.1, WP_092425857.1, WP_092421841.1, WP_092424481.1, WP_092421832.1, WP_092420405.1